A KEGG organism pathway
Organism: Populus nigra (Lombardy poplar) (Eukaryotes > Plants > Eudicots > Willow family)
Projected from a reference pathway through KEGG orthologs, so not all of it need apply to this organism.

[Reaction sequence 1 (genes listed for only part of it)]
1) (6Z,9Z,12Z,15Z,18Z,21Z)-Tetracosahexaenoyl-CoA => (2E,6Z,9Z,12Z,15Z,18Z,21Z)-Tetracosaheptaenoyl-CoA. (6Z,9Z,12Z,15Z,18Z,21Z)-Tetracosahexaenoyl-CoA + Oxygen <=> (2E,6Z,9Z,12Z,15Z,18Z,21Z)-Tetracosaheptaenoyl-CoA + Hydrogen peroxide (R07934, EC 1.3.3.6). Catalysed by acyl-CoA oxidase: 133667844, 133669929, 133673419, 133673534, 133677728, 133689756, 133694807, 133701873.
2) (2E,6Z,9Z,12Z,15Z,18Z,21Z)-Tetracosaheptaenoyl-CoA => (3R,6Z,9Z,12Z,15Z,18Z,21Z)-3-Hydroxytetracosahexaenoyl-CoA. Reaction R07935. No gene is listed for this step.
3) (3R,6Z,9Z,12Z,15Z,18Z,21Z)-3-Hydroxytetracosahexaenoyl-CoA => (6Z,9Z,12Z,15Z,18Z,21Z)-3-Oxotetracosahexaenoyl-CoA. Reaction R07936. No gene is listed for this step.
4) (6Z,9Z,12Z,15Z,18Z,21Z)-3-Oxotetracosahexaenoyl-CoA => (4Z,7Z,10Z,13Z,16Z,19Z)-Docosahexaenoyl-CoA. (4Z,7Z,10Z,13Z,16Z,19Z)-Docosahexaenoyl-CoA + Acetyl-CoA <=> CoA + (6Z,9Z,12Z,15Z,18Z,21Z)-3-Oxotetracosahexaenoyl-CoA (R07937, EC 2.3.1.16). Catalysed by acetyl-CoA acyltransferase 1: 133680866, 133692535, 133692559, 133701467.
5) New starting compound: (6Z,9Z,12Z,15Z,18Z)-Tetracosapentaenoyl-CoA => (2E,6Z,9Z,12Z,15Z,18Z)-Tetracosahexaenoyl-CoA. (6Z,9Z,12Z,15Z,18Z)-Tetracosapentaenoyl-CoA + Oxygen <=> (2E,6Z,9Z,12Z,15Z,18Z)-Tetracosahexaenoyl-CoA + Hydrogen peroxide (R07950, EC 1.3.3.6). Catalysed by acyl-CoA oxidase: 133667844, 133669929, 133673419, 133673534, 133677728, 133689756, 133694807, 133701873.
6) (2E,6Z,9Z,12Z,15Z,18Z)-Tetracosahexaenoyl-CoA => (3R,6Z,9Z,12Z,15Z,18Z)-3-Hydroxytetracosapentaenoyl-CoA. Reaction R07951. No gene is listed for this step.
7) (3R,6Z,9Z,12Z,15Z,18Z)-3-Hydroxytetracosapentaenoyl-CoA => (6Z,9Z,12Z,15Z,18Z)-3-Oxotetracosapentaenoyl-CoA. Reaction R07952. No gene is listed for this step.
8) (6Z,9Z,12Z,15Z,18Z)-3-Oxotetracosapentaenoyl-CoA => (4Z,7Z,10Z,13Z,16Z)-Docosapentaenoyl-CoA. (4Z,7Z,10Z,13Z,16Z)-Docosapentaenoyl-CoA + Acetyl-CoA <=> CoA + (6Z,9Z,12Z,15Z,18Z)-3-Oxotetracosapentaenoyl-CoA (R07953, EC 2.3.1.16). Catalysed by acetyl-CoA acyltransferase 1: 133680866, 133692535, 133692559, 133701467.

[Further reactions]
- (4Z,7Z,10Z,13Z,16Z,19Z)-Docosahexaenoyl-CoA => (4Z,7Z,10Z,13Z,16Z,19Z)-Docosahexaenoic acid. (4Z,7Z,10Z,13Z,16Z,19Z)-Docosahexaenoyl-CoA + H2O <=> CoA + (4Z,7Z,10Z,13Z,16Z,19Z)-Docosahexaenoic acid (R08180, EC 3.1.2.2). Catalysed by acyl-coenzyme A thioesterase 1/2/4: 133682273.
- Palmitoyl-CoA => Hexadecanoic acid. Palmitoyl-CoA + H2O <=> CoA + Hexadecanoic acid (R01274, EC 3.1.2.2). Catalysed by acyl-coenzyme A thioesterase 1/2/4: 133682273.
- Octadecanoyl-[acyl-carrier protein] => Oleoyl-[acyl-carrier protein]. Octadecanoyl-[acyl-carrier protein] + 2 Reduced ferredoxin + Oxygen + 2 H+ <=> Oleoyl-[acyl-carrier protein] + 2 Oxidized ferredoxin + 2 H2O (R03370, EC 1.14.19.2). Catalysed by acyl-[acyl-carrier protein] desaturase: 133669707, 133692969, 133694146, 133696019, 133697097, 133704879.
- 3-Oxostearoyl-CoA + NADPH + H+ => NADP+ + 3-Hydroxyoctadecanoyl-CoA. 3-Oxostearoyl-CoA + NADPH + H+ <=> 3-Hydroxyoctadecanoyl-CoA + NADP+ (R07759, EC 1.1.1.330). Catalysed by 17beta-estradiol 17-dehydrogenase / very-long-chain 3-oxoacyl-CoA reductase: 133696993, 133697387, 133697935, 133706068.
- 3-Hydroxyoctadecanoyl-CoA => (2E)-Octadecenoyl-CoA. 3-Hydroxyoctadecanoyl-CoA <=> (2E)-Octadecenoyl-CoA + H2O (R07760, EC 4.2.1.134). Catalysed by very-long-chain (3R)-3-hydroxyacyl-CoA dehydratase: 133672277, 133681059.
- NADPH + H+ + (2E)-Octadecenoyl-CoA => Stearoyl-CoA. (2E)-Octadecenoyl-CoA + NADPH + H+ <=> Stearoyl-CoA + NADP+ (R07761, EC 1.3.1.93). Catalysed by very-long-chain enoyl-CoA reductase: 133697839, 133705593.
- Oleoyl-CoA => (9Z)-Octadecenoic acid. Oleoyl-CoA + H2O <=> CoA + (9Z)-Octadecenoic acid (R08176, EC 3.1.2.2). Catalysed by acyl-coenzyme A thioesterase 1/2/4: 133682273.
- Links Oleoyl-CoA and Linoleoyl-CoA. Oleoyl-CoA + 2 Ferrocytochrome b5 + Oxygen + 2 H+ <=> Linoleoyl-CoA + 2 Ferricytochrome b5 + 2 H2O (R11043, EC 1.14.19.6). Catalysed by omega-6 fatty acid desaturase / acyl-lipid omega-6 desaturase (Delta-12 desaturase): 133677327, 133677328, 133682788, 133688779, 133692412.
- gamma-Linolenoyl-CoA => (6Z,9Z,12Z)-Octadecatrienoic acid. gamma-Linolenoyl-CoA + H2O <=> CoA + (6Z,9Z,12Z)-Octadecatrienoic acid (R08181, EC 3.1.2.2). Catalysed by acyl-coenzyme A thioesterase 1/2/4: 133682273.
- Linoleoyl-CoA => Linoleate. Linoleoyl-CoA + H2O <=> CoA + Linoleate (R08177, EC 3.1.2.2). Catalysed by acyl-coenzyme A thioesterase 1/2/4: 133682273.
- (9Z,12Z,15Z)-Octadecatrienoyl-CoA => (9Z,12Z,15Z)-Octadecatrienoic acid. (9Z,12Z,15Z)-Octadecatrienoyl-CoA + H2O <=> CoA + (9Z,12Z,15Z)-Octadecatrienoic acid (R08178, EC 3.1.2.2). Catalysed by acyl-coenzyme A thioesterase 1/2/4: 133682273.
- Stearoyl-CoA => Octadecanoic acid. Stearoyl-CoA + H2O <=> CoA + Octadecanoic acid (R08174, EC 3.1.2.2). Catalysed by acyl-coenzyme A thioesterase 1/2/4: 133682273.
- Eicosanoyl-CoA => Icosanoic acid. Eicosanoyl-CoA + H2O <=> CoA + Icosanoic acid (R08175, EC 3.1.2.2). Catalysed by acyl-coenzyme A thioesterase 1/2/4: 133682273.
- (5Z,8Z,11Z,14Z,17Z)-Icosapentaenoyl-CoA => (5Z,8Z,11Z,14Z,17Z)-Icosapentaenoic acid. (5Z,8Z,11Z,14Z,17Z)-Icosapentaenoyl-CoA + H2O <=> CoA + (5Z,8Z,11Z,14Z,17Z)-Icosapentaenoic acid (R08179, EC 3.1.2.2). Catalysed by acyl-coenzyme A thioesterase 1/2/4: 133682273.
- 8,11,14-Eicosatrienoyl-CoA => Dihomo-gamma-linolenate. 8,11,14-Eicosatrienoyl-CoA + H2O <=> CoA + Dihomo-gamma-linolenate (R08182, EC 3.1.2.2). Catalysed by acyl-coenzyme A thioesterase 1/2/4: 133682273.
- Arachidonyl-CoA => Arachidonate. Arachidonyl-CoA + H2O <=> CoA + Arachidonate (R08183, EC 3.1.2.2). Catalysed by acyl-coenzyme A thioesterase 1/2/4: 133682273.

This pathway is Biosynthesis of unsaturated fatty acids - Populus nigra (Lombardy poplar).
KEGG pathway pnz01040
Class: Metabolism > Lipid metabolism

[Modules complete in this genome]
- Fatty acid elongation in endoplasmic reticulum (M00415)
